Peptidoglycan biosynthesis - Pseudomonas serboccidentalis
KEGG pathway plis00550
Organism: Pseudomonas serboccidentalis (Prokaryotes > Bacteria > other Gammaproteobacteria > Pseudomonas)
Projected from a reference pathway through KEGG orthologs, so not all of it need apply to this organism.
Only part of this genome's gene assignments is listed here.
Class: Metabolism > Glycan biosynthesis and metabolism

[Reactions]
UDP-N-acetyl-alpha-D-glucosamine => UDP-N-acetyl-3-(1-carboxyvinyl)-D-glucosamine. Phosphoenolpyruvate + UDP-N-acetyl-alpha-D-glucosamine <=> UDP-N-acetyl-3-(1-carboxyvinyl)-D-glucosamine + Orthophosphate (R00660, EC 2.5.1.7). Catalysed by UDP-N-acetylglucosamine 1-carboxyvinyltransferase: murA (NN484_00965).
UDP-N-acetyl-3-(1-carboxyvinyl)-D-glucosamine => UDP-N-acetylmuramate. UDP-N-acetylmuramate + NAD+ <=> UDP-N-acetyl-3-(1-carboxyvinyl)-D-glucosamine + NADH + H+ (R03191, EC 1.3.1.98). Catalysed by UDP-N-acetylmuramate dehydrogenase: murB (NN484_17150).
UDP-N-acetylmuramate => UDP-N-acetylmuramoyl-L-alanine. ATP + UDP-N-acetylmuramate + L-Alanine <=> ADP + Orthophosphate + UDP-N-acetylmuramoyl-L-alanine (R03193, EC 6.3.2.8). Catalysed by UDP-N-acetylmuramate--alanine ligase: murC (NN484_24760).
UDP-N-acetylmuramoyl-L-alanine => UDP-N-acetylmuramoyl-L-alanyl-D-glutamate. ATP + UDP-N-acetylmuramoyl-L-alanine + D-Glutamate <=> ADP + Orthophosphate + UDP-N-acetylmuramoyl-L-alanyl-D-glutamate (R02783, EC 6.3.2.9). Catalysed by UDP-N-acetylmuramoylalanine--D-glutamate ligase: murD (NN484_24745).
UDP-N-acetylmuramoyl-L-alanyl-gamma-D-glutamyl-L-lysine + D-Alanyl-D-alanine => UDPMurNAc(oyl-L-Ala-D-gamma-Glu-L-Lys-D-Ala-D-Ala). ATP + UDP-N-acetylmuramoyl-L-alanyl-gamma-D-glutamyl-L-lysine + D-Alanyl-D-alanine <=> ADP + Orthophosphate + UDPMurNAc(oyl-L-Ala-D-gamma-Glu-L-Lys-D-Ala-D-Ala) (R04573, EC 6.3.2.10). Catalysed by UDP-N-acetylmuramoyl-tripeptide--D-alanyl-D-alanine ligase: NN484_24735.
UDPMurNAc(oyl-L-Ala-D-gamma-Glu-L-Lys-D-Ala-D-Ala) + di-trans,poly-cis-Undecaprenyl phosphate => MurAc(oyl-L-Ala-D-gamma-Glu-L-Lys-D-Ala-D-Ala)-diphospho-undecaprenol. UDPMurNAc(oyl-L-Ala-D-gamma-Glu-L-Lys-D-Ala-D-Ala) + di-trans,poly-cis-Undecaprenyl phosphate <=> UMP + MurAc(oyl-L-Ala-D-gamma-Glu-L-Lys-D-Ala-D-Ala)-diphospho-undecaprenol (R05629, EC 2.7.8.13). Catalysed by phospho-N-acetylmuramoyl-pentapeptide-transferase: mraY (NN484_24740).
MurAc(oyl-L-Ala-D-gamma-Glu-L-Lys-D-Ala-D-Ala)-diphospho-undecaprenol => Undecaprenyl-diphospho-N-acetylmuramoyl-(N-acetylglucosamine)-L-alanyl-gamma-D-glutamyl-L-lysyl-D-alanyl-D-alanine. MurAc(oyl-L-Ala-D-gamma-Glu-L-Lys-D-Ala-D-Ala)-diphospho-undecaprenol + UDP-N-acetyl-alpha-D-glucosamine <=> Undecaprenyl-diphospho-N-acetylmuramoyl-(N-acetylglucosamine)-L-alanyl-gamma-D-glutamyl-L-lysyl-D-alanyl-D-alanine + UDP (R05662, EC 2.4.1.227). Catalysed by UDP-N-acetylglucosamine--N-acetylmuramyl-(pentapeptide) pyrophosphoryl-undecaprenol N-acetylglucosamine transferase: murG (NN484_24755).
UDP-N-acetylmuramoyl-L-alanyl-gamma-D-glutamyl-meso-2,6-diaminopimelate + D-Alanyl-D-alanine => UDP-N-acetylmuramoyl-L-alanyl-D-glutamyl-6-carboxy-L-lysyl-D-alanyl-D-alanine. ATP + UDP-N-acetylmuramoyl-L-alanyl-gamma-D-glutamyl-meso-2,6-diaminopimelate + D-Alanyl-D-alanine <=> ADP + Orthophosphate + UDP-N-acetylmuramoyl-L-alanyl-D-glutamyl-6-carboxy-L-lysyl-D-alanyl-D-alanine (R04617, EC 6.3.2.10). Catalysed by UDP-N-acetylmuramoyl-tripeptide--D-alanyl-D-alanine ligase: NN484_24735.
UDP-N-acetylmuramoyl-L-alanyl-D-glutamyl-6-carboxy-L-lysyl-D-alanyl-D-alanine + di-trans,poly-cis-Undecaprenyl phosphate => Undecaprenyl-diphospho-N-acetylmuramoyl-L-alanyl-D-glutamyl-meso-2,6-diaminopimeloyl-D-alanyl-D-alanine. UDP-N-acetylmuramoyl-L-alanyl-D-glutamyl-6-carboxy-L-lysyl-D-alanyl-D-alanine + di-trans,poly-cis-Undecaprenyl phosphate <=> UMP + Undecaprenyl-diphospho-N-acetylmuramoyl-L-alanyl-D-glutamyl-meso-2,6-diaminopimeloyl-D-alanyl-D-alanine (R05630, EC 2.7.8.13). Catalysed by phospho-N-acetylmuramoyl-pentapeptide-transferase: mraY.
Undecaprenyl-diphospho-N-acetylmuramoyl-L-alanyl-D-glutamyl-meso-2,6-diaminopimeloyl-D-alanyl-D-alanine => Undecaprenyl-diphospho-N-acetylmuramoyl-(N-acetylglucosamine)-L-alanyl-D-glutamyl-meso-2,6-diaminopimeloyl-D-alanyl-D-alanine. Undecaprenyl-diphospho-N-acetylmuramoyl-L-alanyl-D-glutamyl-meso-2,6-diaminopimeloyl-D-alanyl-D-alanine + UDP-N-acetyl-alpha-D-glucosamine <=> Undecaprenyl-diphospho-N-acetylmuramoyl-(N-acetylglucosamine)-L-alanyl-D-glutamyl-meso-2,6-diaminopimeloyl-D-alanyl-D-alanine + UDP (R05032, EC 2.4.1.227). Catalysed by UDP-N-acetylglucosamine--N-acetylmuramyl-(pentapeptide) pyrophosphoryl-undecaprenol N-acetylglucosamine transferase: murG.
UDP-N-acetyl-3-(1-carboxyvinyl)-D-glucosamine => UDP-N-acetylmuramate. UDP-N-acetylmuramate + NADP+ <=> UDP-N-acetyl-3-(1-carboxyvinyl)-D-glucosamine + NADPH + H+ (R03192, EC 1.3.1.98). Catalysed by UDP-N-acetylmuramate dehydrogenase: murB.
trans,trans-Farnesyl diphosphate => di-trans,poly-cis-Undecaprenyl diphosphate. trans,trans-Farnesyl diphosphate + 8 Isopentenyl diphosphate <=> di-trans,poly-cis-Undecaprenyl diphosphate + 8 Diphosphate (R06447, EC 2.5.1.31). Catalysed by undecaprenyl diphosphate synthase: uppS (NN484_02100).

[Other genes on the map]
ftsW (NN484_24750): peptidoglycan glycosyltransferase [K03588; EC 2.4.99.28]
mtgA (NN484_04960): peptidoglycan glycosyltransferase [K03814; EC 2.4.99.28]
mrcB (NN484_11855): penicillin-binding protein 1B [K05365; EC 2.4.99.28, 3.4.16.4]
mrdA (NN484_12815): penicillin-binding protein 2 [K05515; EC 3.4.16.4]
mrdA (NN484_18450): penicillin-binding protein 2 [K05515; EC 3.4.16.4]
rodA (NN484_12810): peptidoglycan glycosyltransferase [K05837; EC 2.4.99.28]
